IMP biosynthesis via salvage pathway in Pseudocercospora fijiensis CIRAD86

Class: Purine metabolism. Proteins placed by automatic annotation (unreviewed entries).

Other members. Genes: MYCFIDRAFT_205626 (N1Q8P8)
